xylogalacturonan biosynthesis

Organism: Zea mays NC350
Source: MaizeGDB_E2P2_NC350 E2P2 pathway table (computationally predicted pathway/genome database)

Identifier: PWY-5980
Pathway class: Primary Cell Wall; Polysaccharide Biosynthesis
Evidence in the reference record: computational

Summary (from the reference record of this pathway):
Pectin is one of the major components of the primary cell wall of plants composed of four structurally distinct poly saccharides namely homogalacturonan (HG), rhamnogalcturonan I (RG-I), rhamnogalacturonan II (RG-II) and Xylogalacturonan (XGA). Although all the four components appear to be present in all cells but their relative abundance and structural details differ between cell types and species [PMID 17827695]. Golgi vesicles are the site of pectin biosynthesis and its structural complexity indicates that a large number of enzymes must be involved in the process. Glycosyltransferases (GT) and decorating enzymes such as methyltransferases, acetyltransferases and feruloyltransferases are involved in the biosynthetic process. Evidence indicate a role for pectin in plant growth, development, morphogenesis, defense, cell adhesion, wall structure, signaling, cell expansion, wall porosity, binding of ions, growth factors and enzymes, pollen tube growth, seed hydration, leaf abscission, and fruit development [PMID 15377216][PMID 11554482]. Pectin is also used in the food and cosmetic industries. Pectin has been shown to have several positive effects on human health [PMID 17513886]. Xylogalacturonan Xylogalacturonan (XGA) is a substituted homogalacturonan (HG). In XGA, the α-1,4-linked galacturonic acid backbone is substituted at O-3 with a β linked xylose. Occasionally the xylose is further substituted at O-4 with an additional β linked xylose. The HG backbone is partially methylesterified at the C-6 carboxyl, may be O-acetylated at O-2 or O-3. Although XGA has been reported to be abundant in reproductive tissues of many plants recently also been shown to be present in vegetative tissues of Arabidopsis [PMID 17336350].

Reaction steps:
1. a homogalacturonan + UDP-α-D-xylose => a xylogalacturonan + UDP + H+ (EC 2.4.2.41; RXN-9589)
   enzyme: xylogalacturonan beta-1,3-xylosyltransferase, encoded by Zm00036ab000780, Zm00036ab015930, Zm00036ab042430, Zm00036ab078760, Zm00036ab087240, Zm00036ab146870, Zm00036ab146930, Zm00036ab146950, Zm00036ab147420, Zm00036ab151480, Zm00036ab154030, Zm00036ab162930, Zm00036ab168420, Zm00036ab212060, Zm00036ab240430, Zm00036ab252990, Zm00036ab280280, Zm00036ab285570, Zm00036ab290510, Zm00036ab303860, Zm00036ab303870, Zm00036ab311510, Zm00036ab332400, Zm00036ab334570, Zm00036ab344680, Zm00036ab353180, Zm00036ab375040, Zm00036ab375060, Zm00036ab386250, Zm00036ab406070, Zm00036ab415730, Zm00036ab417080, Zm00036ab445920

Genes (33): Zm00036ab000780, Zm00036ab015930, Zm00036ab042430, Zm00036ab078760, Zm00036ab087240, Zm00036ab146870, Zm00036ab146930, Zm00036ab146950, Zm00036ab147420, Zm00036ab151480, Zm00036ab154030, Zm00036ab162930, Zm00036ab168420, Zm00036ab212060, Zm00036ab240430, Zm00036ab252990, Zm00036ab280280, Zm00036ab285570, Zm00036ab290510, Zm00036ab303860, Zm00036ab303870, Zm00036ab311510, Zm00036ab332400, Zm00036ab334570, Zm00036ab344680, Zm00036ab353180, Zm00036ab375040, Zm00036ab375060, Zm00036ab386250, Zm00036ab406070, Zm00036ab415730, Zm00036ab417080, Zm00036ab445920
